MapMan bin: Solute transport > channels > mechanosensitive cation channel (MCA)
Species: Trochodendron aralioides
Database: MapMan bin assignment (PLAZA 5.0)
Identifier: 24.3.6
Parent bin: Solute transport > channels

Genes assigned to this bin (4):
TAR381G1304 TAR625G0660 TAR633G0054 TAR628G1483
